Isopentenyl diphosphate biosynthesis via DXP pathway in Thioclava indica

Class: Isoprenoid biosynthesis. Proteins placed by automatic annotation (unreviewed entries).

Sub-pathway: isopentenyl diphosphate from 1-deoxy-D-xylulose 5-phosphate
Step 1 of 6: 1-deoxy-D-xylulose-5-phosphate reductoisomerase (EC 1.1.1.267). Genes: dxr (DT23_04100, A0A074KCH9)
  2-C-methyl-D-erythritol 4-phosphate + NADP(+) = 1-deoxy-D-xylulose 5-phosphate + NADPH + H(+) [RHEA:13717]
Step 3 of 6: 4-(cytidine 5'-diphospho)-2-C-methyl-D-erythritol kinase (EC 2.7.1.148). Genes: ispE (DT23_02245, A0A074KJT7)
  4-CDP-2-C-methyl-D-erythritol + ATP = 4-CDP-2-C-methyl-D-erythritol 2-phosphate + ADP + H(+) [RHEA:18437]
Step 4 of 6: 2-C-methyl-D-erythritol 2,4-cyclodiphosphate synthase (EC 4.6.1.12); 2-C-methyl-D-erythritol 4-phosphate cytidylyltransferase (EC 2.7.7.60). Genes: ispDF (DT23_04525, A0A074JTX8)
  4-CDP-2-C-methyl-D-erythritol 2-phosphate = 2-C-methyl-D-erythritol 2,4-cyclic diphosphate + CMP [RHEA:23864]
  2-C-methyl-D-erythritol 4-phosphate + CTP + H(+) = 4-CDP-2-C-methyl-D-erythritol + diphosphate [RHEA:13429]
Step 5 of 6: (E)-4-hydroxy-3-methylbut-2-enyl-diphosphate synthase (flavodoxin) (EC 1.17.7.3). Genes: ispG (DT23_04225, A0A074KCJ7)
  (2E)-4-hydroxy-3-methylbut-2-enyl diphosphate + oxidized [flavodoxin] + H2O + 2 H(+) = 2-C-methyl-D-erythritol 2,4-cyclic diphosphate + reduced [flavodoxin] [RHEA:43604]
Step 6 of 6: 4-hydroxy-3-methylbut-2-enyl diphosphate reductase (EC 1.17.7.4). Genes: ispH (DT23_08415, A0A074J6W0)
  isopentenyl diphosphate + 2 oxidized [2Fe-2S]-[ferredoxin] + H2O = (2E)-4-hydroxy-3-methylbut-2-enyl diphosphate + 2 reduced [2Fe-2S]-[ferredoxin] + 2 H(+) [RHEA:24488]
  dimethylallyl diphosphate + 2 oxidized [2Fe-2S]-[ferredoxin] + H2O = (2E)-4-hydroxy-3-methylbut-2-enyl diphosphate + 2 reduced [2Fe-2S]-[ferredoxin] + 2 H(+) [RHEA:24825]
